Organism: Chaetura pelagica. Proteins placed by automatic annotation (unreviewed entries).

Other members. Genes: M959_11878 (A0A093BFL8), M959_09139 (A0A093BR16)

Pathway: oxidative phosphorylation (energy metabolism) in Chaetura pelagica.
